Pathway: Ribosome biogenesis in eukaryotes - Esox lucius (northern pike) (part 4 of 4)
KEGG pathway els03008
Organism: Esox lucius (northern pike) (Eukaryotes > Animals > Fishes > other Teleostei)
Genes are placed on KEGG's reference pathway by orthology. The organism may not use every step.

## Genes
  114837388: 5S ribosomal RNA [K01981]
  114837389: 5S ribosomal RNA [K01981]
  114837390: 5S ribosomal RNA [K01981]
  114837391: 5S ribosomal RNA [K01981]
  114837392: 5S ribosomal RNA [K01981]
  114837393: 5S ribosomal RNA [K01981]
  114837394: 5S ribosomal RNA [K01981]
  114837395: 5S ribosomal RNA [K01981]
  114837396: 5S ribosomal RNA [K01981]
  114837397: 5S ribosomal RNA [K01981]
  114837398: 5S ribosomal RNA [K01981]
  114837399: 5S ribosomal RNA [K01981]
  114837400: 5S ribosomal RNA [K01981]
  114837401: 5S ribosomal RNA [K01981]
  114837402: 5S ribosomal RNA [K01981]
  114837403: 5S ribosomal RNA [K01981]
  114837404: 5S ribosomal RNA [K01981]
  114837405: 5S ribosomal RNA [K01981]
  114837406: 5S ribosomal RNA [K01981]
  114837407: 5S ribosomal RNA [K01981]
  114837408: 5S ribosomal RNA [K01981]
  114837409: 5S ribosomal RNA [K01981]
  114837410: 5S ribosomal RNA [K01981]
  114837411: 5S ribosomal RNA [K01981]
  114837412: 5S ribosomal RNA [K01981]
  114837413: 5S ribosomal RNA [K01981]
  114837414: 5S ribosomal RNA [K01981]
  114837415: 5S ribosomal RNA [K01981]
  114837416: 5S ribosomal RNA [K01981]
  114837417: 5S ribosomal RNA [K01981]
  114837418: 5S ribosomal RNA [K01981]
  114837419: 5S ribosomal RNA [K01981]
  114837420: 5S ribosomal RNA [K01981]
  114837421: 5S ribosomal RNA [K01981]
  114837422: 5S ribosomal RNA [K01981]
  114837423: 5S ribosomal RNA [K01981]
  114837424: 5S ribosomal RNA [K01981]
  114837425: 5S ribosomal RNA [K01981]
  114837426: 5S ribosomal RNA [K01981]
  114837427: 5S ribosomal RNA [K01981]
  114837428: 5S ribosomal RNA [K01981]
  114837429: 5S ribosomal RNA [K01981]
  114837430: 5S ribosomal RNA [K01981]
  114837431: 5S ribosomal RNA [K01981]
  114837432: 5S ribosomal RNA [K01981]
  114837433: 5S ribosomal RNA [K01981]
  114837434: 5S ribosomal RNA [K01981]
  114837435: 5S ribosomal RNA [K01981]
  114837436: 5S ribosomal RNA [K01981]
  114837437: 5S ribosomal RNA [K01981]
  114837438: 5S ribosomal RNA [K01981]
  114837439: 5S ribosomal RNA [K01981]
  114837440: 5S ribosomal RNA [K01981]
  114837441: 5S ribosomal RNA [K01981]
  114837442: 5S ribosomal RNA [K01981]
  114837443: 5S ribosomal RNA [K01981]
  114837444: 5S ribosomal RNA [K01981]
  114837445: 5S ribosomal RNA [K01981]
  114837446: 5S ribosomal RNA [K01981]
  114837447: 5S ribosomal RNA [K01981]
  114837448: 5S ribosomal RNA [K01981]
  114837449: 5S ribosomal RNA [K01981]
  114837450: 5S ribosomal RNA [K01981]
  114837451: 5S ribosomal RNA [K01981]
  114837452: 5S ribosomal RNA [K01981]
  114837453: 5S ribosomal RNA [K01981]
  114837454: 5S ribosomal RNA [K01981]
  114837455: 5S ribosomal RNA [K01981]
  114837456: 5S ribosomal RNA [K01981]
  114837457: 5S ribosomal RNA [K01981]
  114837458: 5S ribosomal RNA [K01981]
  114837459: 5S ribosomal RNA [K01981]
  114837461: 5S ribosomal RNA [K01981]
  114837462: 5S ribosomal RNA [K01981]
  114837463: 5S ribosomal RNA [K01981]
  114837464: 5S ribosomal RNA [K01981]
  114837465: 5S ribosomal RNA [K01981]
  114837466: 5S ribosomal RNA [K01981]
  114837467: 5S ribosomal RNA [K01981]
  114837468: 5S ribosomal RNA [K01981]
  114837469: 5S ribosomal RNA [K01981]
  114837470: 5S ribosomal RNA [K01981]
  114837471: 5S ribosomal RNA [K01981]
  114837472: 5S ribosomal RNA [K01981]
  114837473: 5S ribosomal RNA [K01981]
  114837474: 5S ribosomal RNA [K01981]
  114837475: 5S ribosomal RNA [K01981]
  114837476: 5S ribosomal RNA [K01981]
  114837477: 5S ribosomal RNA [K01981]
  114837478: 5S ribosomal RNA [K01981]
  114837479: 5S ribosomal RNA [K01981]
  114837480: 5S ribosomal RNA [K01981]
  114837481: 5S ribosomal RNA [K01981]
  114837482: 5S ribosomal RNA [K01981]
  114837483: 5S ribosomal RNA [K01981]
  114837484: 5S ribosomal RNA [K01981]
  114837485: 5S ribosomal RNA [K01981]
  114837486: 5S ribosomal RNA [K01981]
  114837487: 5S ribosomal RNA [K01981]
  114837488: 5S ribosomal RNA [K01981]
  114837489: 5S ribosomal RNA [K01981]
  114837499: 5S ribosomal RNA [K01981]
  114837510: 5S ribosomal RNA [K01981]
  114837521: 5S ribosomal RNA [K01981]
  114837532: 5S ribosomal RNA [K01981]
  114837543: 5S ribosomal RNA [K01981]
  114837549: 5S ribosomal RNA [K01981]
  114837555: 5S ribosomal RNA [K01981]
  114837566: 5S ribosomal RNA [K01981]
  114837577: 5S ribosomal RNA [K01981]
  114837587: 5S ribosomal RNA [K01981]
  114837588: 5S ribosomal RNA [K01981]
  114837589: 5S ribosomal RNA [K01981]
  114837590: 5S ribosomal RNA [K01981]
  114837591: 5S ribosomal RNA [K01981]
  114837592: 5S ribosomal RNA [K01981]
  114837593: 5S ribosomal RNA [K01981]
  114837594: 5S ribosomal RNA [K01981]
  114837595: 5S ribosomal RNA [K01981]
  114837596: 5S ribosomal RNA [K01981]
  114837597: 5S ribosomal RNA [K01981]
  114837598: 5S ribosomal RNA [K01981]
  114837599: 5S ribosomal RNA [K01981]
  114837600: 5S ribosomal RNA [K01981]
  114837601: 5S ribosomal RNA [K01981]
  114837602: 5S ribosomal RNA [K01981]
  114837603: 5S ribosomal RNA [K01981]
  114837604: 5S ribosomal RNA [K01981]
  114837605: 5S ribosomal RNA [K01981]
  114837606: 5S ribosomal RNA [K01981]
  114837607: 5S ribosomal RNA [K01981]
  114837608: 5S ribosomal RNA [K01981]
  114837609: 5S ribosomal RNA [K01981]
  114837610: 5S ribosomal RNA [K01981]
  114837611: 5S ribosomal RNA [K01981]
  114837612: 5S ribosomal RNA [K01981]
  114837613: 5S ribosomal RNA [K01981]
  114837614: 5S ribosomal RNA [K01981]
  114837615: 5S ribosomal RNA [K01981]
  114837616: 5S ribosomal RNA [K01981]
  114837617: 5S ribosomal RNA [K01981]
  114837618: 5S ribosomal RNA [K01981]
  114837619: 5S ribosomal RNA [K01981]
  114837620: 5S ribosomal RNA [K01981]
  114837621: 5S ribosomal RNA [K01981]
  114837622: 5S ribosomal RNA [K01981]
  114837623: 5S ribosomal RNA [K01981]
  114837624: 5S ribosomal RNA [K01981]
  114837625: 5S ribosomal RNA [K01981]
  114837626: 5S ribosomal RNA [K01981]
  114837627: 5S ribosomal RNA [K01981]
  114837628: 5S ribosomal RNA [K01981]
  114837629: 5S ribosomal RNA [K01981]
  114837630: 5S ribosomal RNA [K01981]
  114837632: 5S ribosomal RNA [K01981]
  114837633: 5S ribosomal RNA [K01981]
  114837634: 5S ribosomal RNA [K01981]
  114837635: 5S ribosomal RNA [K01981]
  114837636: 5S ribosomal RNA [K01981]
  114837637: 5S ribosomal RNA [K01981]
  114837645: 5S ribosomal RNA [K01981]
  114837651: 5S ribosomal RNA [K01981]
  114837655: 5S ribosomal RNA [K01981]
  114837656: 5S ribosomal RNA [K01981]
  114837657: 5S ribosomal RNA [K01981]
  114837658: 5S ribosomal RNA [K01981]
  114837659: 5S ribosomal RNA [K01981]
  114837660: 5S ribosomal RNA [K01981]
  114837661: 5S ribosomal RNA [K01981]
  114837662: 5S ribosomal RNA [K01981]
  114837663: 5S ribosomal RNA [K01981]
  114837664: 5S ribosomal RNA [K01981]
  114837665: 5S ribosomal RNA [K01981]
  114837666: 5S ribosomal RNA [K01981]
  114837667: 5S ribosomal RNA [K01981]
  114837668: 5S ribosomal RNA [K01981]
  114837669: 5S ribosomal RNA [K01981]
  114837670: 5S ribosomal RNA [K01981]
  114837671: 5S ribosomal RNA [K01981]
  114837672: 5S ribosomal RNA [K01981]
  114837673: 5S ribosomal RNA [K01981]
  114837674: 5S ribosomal RNA [K01981]
  114837675: 5S ribosomal RNA [K01981]
  114837676: 5S ribosomal RNA [K01981]
  114837677: 5S ribosomal RNA [K01981]
  114837678: 5S ribosomal RNA [K01981]
  114837679: 5S ribosomal RNA [K01981]
  114837680: 5S ribosomal RNA [K01981]
  114837681: 5S ribosomal RNA [K01981]
  114837682: 5S ribosomal RNA [K01981]
  114837683: 5S ribosomal RNA [K01981]
  114837684: 5S ribosomal RNA [K01981]
  114837685: 5S ribosomal RNA [K01981]
  114837686: 5S ribosomal RNA [K01981]
  114837687: 5S ribosomal RNA [K01981]
  114837688: 5S ribosomal RNA [K01981]
  114837689: 5S ribosomal RNA [K01981]
  114837690: 5S ribosomal RNA [K01981]
  114837691: 5S ribosomal RNA [K01981]
  114837692: 5S ribosomal RNA [K01981]
  114837693: 5S ribosomal RNA [K01981]
  114837694: 5S ribosomal RNA [K01981]
  114837695: 5S ribosomal RNA [K01981]
  114837696: 5S ribosomal RNA [K01981]
  114837697: 5S ribosomal RNA [K01981]
  114837698: 5S ribosomal RNA [K01981]
  114837699: 5S ribosomal RNA [K01981]
  114837700: 5S ribosomal RNA [K01981]
  114837701: 5S ribosomal RNA [K01981]
  114837702: 5S ribosomal RNA [K01981]
  114837703: 5S ribosomal RNA [K01981]
  114837704: 5S ribosomal RNA [K01981]
  114837705: 5S ribosomal RNA [K01981]
  114837706: 5S ribosomal RNA [K01981]
  114837707: 5S ribosomal RNA [K01981]
  114837708: 5S ribosomal RNA [K01981]
  114837710: 5S ribosomal RNA [K01981]
  114837711: 5S ribosomal RNA [K01981]
  114837712: 5S ribosomal RNA [K01981]
  114837713: 5S ribosomal RNA [K01981]
  114837714: 5S ribosomal RNA [K01981]
  114837715: 5S ribosomal RNA [K01981]
  114837716: 5S ribosomal RNA [K01981]
  114837717: 5S ribosomal RNA [K01981]
  114837718: 5S ribosomal RNA [K01981]
  114837719: 5S ribosomal RNA [K01981]
  114837720: 5S ribosomal RNA [K01981]
  114837721: 5S ribosomal RNA [K01981]
  114837722: 5S ribosomal RNA [K01981]
  114837723: 5S ribosomal RNA [K01981]
  114837724: 5S ribosomal RNA [K01981]
  114837725: 5S ribosomal RNA [K01981]
  114837726: 5S ribosomal RNA [K01981]
  114837727: 5S ribosomal RNA [K01981]
  114837728: 5S ribosomal RNA [K01981]
  114837729: 5S ribosomal RNA [K01981]
  114837730: 5S ribosomal RNA [K01981]
  114837731: 5S ribosomal RNA [K01981]
  114837732: 5S ribosomal RNA [K01981]
  114837733: 5S ribosomal RNA [K01981]
  114837734: 5S ribosomal RNA [K01981]
  114837735: 5S ribosomal RNA [K01981]
  114837736: 5S ribosomal RNA [K01981]
  114837737: 5S ribosomal RNA [K01981]
  114837738: 5S ribosomal RNA [K01981]
  114837739: 5S ribosomal RNA [K01981]
  114837742: 5S ribosomal RNA [K01981]
  114837743: 5S ribosomal RNA [K01981]
  114837744: 5S ribosomal RNA [K01981]
  114837745: 5S ribosomal RNA [K01981]
  114837746: 5S ribosomal RNA [K01981]
  114837747: 5S ribosomal RNA [K01981]
  114837748: 5S ribosomal RNA [K01981]
  114837749: 5S ribosomal RNA [K01981]
  114837750: 5S ribosomal RNA [K01981]
  114837751: 5S ribosomal RNA [K01981]
  114837752: 5S ribosomal RNA [K01981]
  114837753: 5S ribosomal RNA [K01981]
  114837754: 5S ribosomal RNA [K01981]
  114837755: 5S ribosomal RNA [K01981]
  114837756: 5S ribosomal RNA [K01981]
  114837757: 5S ribosomal RNA [K01981]
  114837758: 5S ribosomal RNA [K01981]
  114837759: 5S ribosomal RNA [K01981]
  114837760: 5S ribosomal RNA [K01981]
  114837761: 5S ribosomal RNA [K01981]
  114837762: 5S ribosomal RNA [K01981]
  114837763: 5S ribosomal RNA [K01981]
  114837764: 5S ribosomal RNA [K01981]
  114837765: 5S ribosomal RNA [K01981]
  114837766: 5S ribosomal RNA [K01981]
  114837767: 5S ribosomal RNA [K01981]
  114837768: 5S ribosomal RNA [K01981]
  114837769: 5S ribosomal RNA [K01981]
  114837770: 5S ribosomal RNA [K01981]
  114837771: 5S ribosomal RNA [K01981]
  114837772: 5S ribosomal RNA [K01981]
  114837773: 5S ribosomal RNA [K01981]
  114837774: 5S ribosomal RNA [K01981]
  114837775: 5S ribosomal RNA [K01981]
  114837776: 5S ribosomal RNA [K01981]
  114837777: 5S ribosomal RNA [K01981]
  114837778: 5S ribosomal RNA [K01981]
  114837779: 5S ribosomal RNA [K01981]
  114837780: 5S ribosomal RNA [K01981]
  114837781: 5S ribosomal RNA [K01981]
  114837782: 5S ribosomal RNA [K01981]
  114838282: 5S ribosomal RNA [K01981]
  114838283: 5S ribosomal RNA [K01981]
  114838284: 5S ribosomal RNA [K01981]
  114838286: 5S ribosomal RNA [K01981]
  114838297: 5S ribosomal RNA [K01981]
  114838308: 5S ribosomal RNA [K01981]
  114838319: 5S ribosomal RNA [K01981]
  114838330: 5S ribosomal RNA [K01981]
  114838341: 5S ribosomal RNA [K01981]
  114838352: 5S ribosomal RNA [K01981]
  114838363: 5S ribosomal RNA [K01981]
  114838374: 5S ribosomal RNA [K01981]
  114838379: 5S ribosomal RNA [K01981]
  114838380: 5S ribosomal RNA [K01981]
  114838381: 5S ribosomal RNA [K01981]
  114838382: 5S ribosomal RNA [K01981]
  114838383: 5S ribosomal RNA [K01981]
  114838384: 5S ribosomal RNA [K01981]
  114838385: 5S ribosomal RNA [K01981]
  114838386: 5S ribosomal RNA [K01981]
  114838387: 5S ribosomal RNA [K01981]
  114838388: 5S ribosomal RNA [K01981]
  114838389: 5S ribosomal RNA [K01981]
  114838390: 5S ribosomal RNA [K01981]
  114838391: 5S ribosomal RNA [K01981]
  114838392: 5S ribosomal RNA [K01981]
  114838393: 5S ribosomal RNA [K01981]
  114838394: 5S ribosomal RNA [K01981]
  114838395: 5S ribosomal RNA [K01981]
  114838396: 5S ribosomal RNA [K01981]
  114838397: 5S ribosomal RNA [K01981]
  114838398: 5S ribosomal RNA [K01981]
  114838399: 5S ribosomal RNA [K01981]
  114838400: 5S ribosomal RNA [K01981]
  114838401: 5S ribosomal RNA [K01981]
  114838402: 5S ribosomal RNA [K01981]
  114838403: 5S ribosomal RNA [K01981]
  114838404: 5S ribosomal RNA [K01981]
  114838405: 5S ribosomal RNA [K01981]
  114838407: 5S ribosomal RNA [K01981]
  114838408: 5S ribosomal RNA [K01981]
  114838409: 5S ribosomal RNA [K01981]
  114838410: 5S ribosomal RNA [K01981]
  114838411: 5S ribosomal RNA [K01981]
  114838412: 5S ribosomal RNA [K01981]
  114838413: 5S ribosomal RNA [K01981]
  114838414: 5S ribosomal RNA [K01981]
  114838415: 5S ribosomal RNA [K01981]
  114838416: 5S ribosomal RNA [K01981]
  114838418: 5S ribosomal RNA [K01981]
  114838419: 5S ribosomal RNA [K01981]
  114838420: 5S ribosomal RNA [K01981]
  114838829: 5S ribosomal RNA [K01981]
  114838830: 5S ribosomal RNA [K01981]
  114838831: 5S ribosomal RNA [K01981]
  114838832: 5S ribosomal RNA [K01981]
  114838833: 5S ribosomal RNA [K01981]
  114838834: 5S ribosomal RNA [K01981]
  114838835: 5S ribosomal RNA [K01981]
  114838836: 5S ribosomal RNA [K01981]
  114838837: 5S ribosomal RNA [K01981]
  114838838: 5S ribosomal RNA [K01981]
  114838839: 5S ribosomal RNA [K01981]
  114838840: 5S ribosomal RNA [K01981]
  114838841: 5S ribosomal RNA [K01981]
  114838842: 5S ribosomal RNA [K01981]
  114838843: 5S ribosomal RNA [K01981]
  114838844: 5S ribosomal RNA [K01981]
  114838845: 5S ribosomal RNA [K01981]
  114838846: 5S ribosomal RNA [K01981]
  114838847: 5S ribosomal RNA [K01981]
  114838857: 5S ribosomal RNA [K01981]
  114838862: 5S ribosomal RNA [K01981]
  114838870: 5S ribosomal RNA [K01981]
  114838879: 5S ribosomal RNA [K01981]
  114838880: 5S ribosomal RNA [K01981]
  114838881: 5S ribosomal RNA [K01981]
  114838882: 5S ribosomal RNA [K01981]
  114838883: 5S ribosomal RNA [K01981]
  114838884: 5S ribosomal RNA [K01981]
  114838885: 5S ribosomal RNA [K01981]
  114838886: 5S ribosomal RNA [K01981]
  114838887: 5S ribosomal RNA [K01981]
  114838888: 5S ribosomal RNA [K01981]
  114838889: 5S ribosomal RNA [K01981]
  114838890: 5S ribosomal RNA [K01981]
  114838891: 5S ribosomal RNA [K01981]
  114838892: 5S ribosomal RNA [K01981]
  114838893: 5S ribosomal RNA [K01981]
  114838894: 5S ribosomal RNA [K01981]
  114838895: 5S ribosomal RNA [K01981]
  114838896: 5S ribosomal RNA [K01981]
  114838897: 5S ribosomal RNA [K01981]
  114838898: 5S ribosomal RNA [K01981]
  114838899: 5S ribosomal RNA [K01981]
  114838900: 5S ribosomal RNA [K01981]
  114838901: 5S ribosomal RNA [K01981]
  114838902: 5S ribosomal RNA [K01981]
  114838903: 5S ribosomal RNA [K01981]
  114838904: 5S ribosomal RNA [K01981]
  114838905: 5S ribosomal RNA [K01981]
  114838906: 5S ribosomal RNA [K01981]
  114838907: 5S ribosomal RNA [K01981]
  114838908: 5S ribosomal RNA [K01981]
  114838909: 5S ribosomal RNA [K01981]
  114838910: 5S ribosomal RNA [K01981]
  114838911: 5S ribosomal RNA [K01981]
  114838912: 5S ribosomal RNA [K01981]
  114838913: 5S ribosomal RNA [K01981]
  114838914: 5S ribosomal RNA [K01981]
  114838915: 5S ribosomal RNA [K01981]
  114838916: 5S ribosomal RNA [K01981]
  114838917: 5S ribosomal RNA [K01981]
  114838918: 5S ribosomal RNA [K01981]
  114838919: 5S ribosomal RNA [K01981]
  114838920: 5S ribosomal RNA [K01981]
  114838921: 5S ribosomal RNA [K01981]
  114838922: 5S ribosomal RNA [K01981]
  114839134: 5S ribosomal RNA [K01981]
  114839135: 5S ribosomal RNA [K01981]
  114839136: 5S ribosomal RNA [K01981]
  114839137: 5S ribosomal RNA [K01981]
  114839138: 5S ribosomal RNA [K01981]
  114839139: 5S ribosomal RNA [K01981]
  114839140: 5S ribosomal RNA [K01981]
  114839141: 5S ribosomal RNA [K01981]
  114839142: 5S ribosomal RNA [K01981]
  114839143: 5S ribosomal RNA [K01981]
  114839144: 5S ribosomal RNA [K01981]
  114839145: 5S ribosomal RNA [K01981]
  114839146: 5S ribosomal RNA [K01981]
  114839147: 5S ribosomal RNA [K01981]
  114839148: 5S ribosomal RNA [K01981]
  114839149: 5S ribosomal RNA [K01981]
  114839150: 5S ribosomal RNA [K01981]
  114839151: 5S ribosomal RNA [K01981]
  114839152: 5S ribosomal RNA [K01981]
  114839153: 5S ribosomal RNA [K01981]
  114839154: 5S ribosomal RNA [K01981]
  114839155: 5S ribosomal RNA [K01981]
  114839156: 5S ribosomal RNA [K01981]
  114839157: 5S ribosomal RNA [K01981]
  114839158: 5S ribosomal RNA [K01981]
  114839159: 5S ribosomal RNA [K01981]
  114839167: 5S ribosomal RNA [K01981]
  114839175: 5S ribosomal RNA [K01981]
  114839666: 5S ribosomal RNA [K01981]
  114839667: 5S ribosomal RNA [K01981]
  114839668: 5S ribosomal RNA [K01981]
  114839671: 5S ribosomal RNA [K01981]
  114839682: 5S ribosomal RNA [K01981]
  114839686: 5S ribosomal RNA [K01981]
  114839687: 5S ribosomal RNA [K01981]
  114839688: 5S ribosomal RNA [K01981]
  114839689: 5S ribosomal RNA [K01981]
  114839690: 5S ribosomal RNA [K01981]
  114839691: 5S ribosomal RNA [K01981]
  114839692: 5S ribosomal RNA [K01981]
  114839693: 5S ribosomal RNA [K01981]
  114839694: 5S ribosomal RNA [K01981]
  114839695: 5S ribosomal RNA [K01981]
  114839696: 5S ribosomal RNA [K01981]
  114839697: 5S ribosomal RNA [K01981]
  114839698: 5S ribosomal RNA [K01981]
  114839699: 5S ribosomal RNA [K01981]
  114839700: 5S ribosomal RNA [K01981]
  114839701: 5S ribosomal RNA [K01981]
  114839702: 5S ribosomal RNA [K01981]
  114839703: 5S ribosomal RNA [K01981]
  114839704: 5S ribosomal RNA [K01981]
  114839705: 5S ribosomal RNA [K01981]
  114839706: 5S ribosomal RNA [K01981]
  114839707: 5S ribosomal RNA [K01981]
  114839708: 5S ribosomal RNA [K01981]
  114839709: 5S ribosomal RNA [K01981]
  114839710: 5S ribosomal RNA [K01981]
  114839711: 5S ribosomal RNA [K01981]
  114839712: 5S ribosomal RNA [K01981]
  114839713: 5S ribosomal RNA [K01981]
  114839714: 5S ribosomal RNA [K01981]
  114839715: 5S ribosomal RNA [K01981]
  114839716: 5S ribosomal RNA [K01981]
  114839717: 5S ribosomal RNA [K01981]
  114839718: 5S ribosomal RNA [K01981]
  114839719: 5S ribosomal RNA [K01981]
  114839720: 5S ribosomal RNA [K01981]
  114839721: 5S ribosomal RNA [K01981]
  114839722: 5S ribosomal RNA [K01981]
  114839723: 5S ribosomal RNA [K01981]
  114839724: 5S ribosomal RNA [K01981]
  114839725: 5S ribosomal RNA [K01981]
  114839726: 5S ribosomal RNA [K01981]
  114839727: 5S ribosomal RNA [K01981]
  114839728: 5S ribosomal RNA [K01981]
  114839729: 5S ribosomal RNA [K01981]
  114839730: 5S ribosomal RNA [K01981]
  114839731: 5S ribosomal RNA [K01981]
  114839732: 5S ribosomal RNA [K01981]
  114839997: 5S ribosomal RNA [K01981]
  114839998: 5S ribosomal RNA [K01981]
  114840001: 5S ribosomal RNA [K01981]
  114840002: 5S ribosomal RNA [K01981]
  114840003: 5S ribosomal RNA [K01981]
  114840004: 5S ribosomal RNA [K01981]
  114840005: 5S ribosomal RNA [K01981]
  114840006: 5S ribosomal RNA [K01981]
  114840012: 5S ribosomal RNA [K01981]
  114840017: 5S ribosomal RNA [K01981]
  114840018: 5S ribosomal RNA [K01981]
  114840019: 5S ribosomal RNA [K01981]
  114840020: 5S ribosomal RNA [K01981]
  114840021: 5S ribosomal RNA [K01981]
  114840022: 5S ribosomal RNA [K01981]
  114840023: 5S ribosomal RNA [K01981]
  114840024: 5S ribosomal RNA [K01981]
  114840025: 5S ribosomal RNA [K01981]
  114840026: 5S ribosomal RNA [K01981]
  114840027: 5S ribosomal RNA [K01981]
  114840028: 5S ribosomal RNA [K01981]
  114840029: 5S ribosomal RNA [K01981]
  114840031: 5S ribosomal RNA [K01981]
  114840033: 5S ribosomal RNA [K01981]
  114840034: 5S ribosomal RNA [K01981]
  114840035: 5S ribosomal RNA [K01981]
  114840036: 5S ribosomal RNA [K01981]
  114840037: 5S ribosomal RNA [K01981]
  114840038: 5S ribosomal RNA [K01981]
  114840039: 5S ribosomal RNA [K01981]
  114840044: 5S ribosomal RNA [K01981]
  114840055: 5S ribosomal RNA [K01981]
  114840066: 5S ribosomal RNA [K01981]
  114840077: 5S ribosomal RNA [K01981]
  114840088: 5S ribosomal RNA [K01981]
  114840099: 5S ribosomal RNA [K01981]
  114840110: 5S ribosomal RNA [K01981]
  114840121: 5S ribosomal RNA [K01981]
  114840132: 5S ribosomal RNA [K01981]
  114840142: 5S ribosomal RNA [K01981]
  114840143: 5S ribosomal RNA [K01981]
  114840144: 5S ribosomal RNA [K01981]
  114840145: 5S ribosomal RNA [K01981]
  114840146: 5S ribosomal RNA [K01981]
  114840147: 5S ribosomal RNA [K01981]
  114840148: 5S ribosomal RNA [K01981]
  114840149: 5S ribosomal RNA [K01981]
  114840150: 5S ribosomal RNA [K01981]
  114840151: 5S ribosomal RNA [K01981]
  114840152: 5S ribosomal RNA [K01981]
  114840153: 5S ribosomal RNA [K01981]
  114840154: 5S ribosomal RNA [K01981]
  114840155: 5S ribosomal RNA [K01981]
  114840158: 5S ribosomal RNA [K01981]
  114840161: 5S ribosomal RNA [K01981]
  114840162: 5S ribosomal RNA [K01981]
  114840517: 5S ribosomal RNA [K01981]
  114840518: 5S ribosomal RNA [K01981]
  114840523: 5S ribosomal RNA [K01981]
  114840531: 5S ribosomal RNA [K01981]
  114840542: 5S ribosomal RNA [K01981]
  114840553: 5S ribosomal RNA [K01981]
  114840564: 5S ribosomal RNA [K01981]
  114840575: 5S ribosomal RNA [K01981]
  114840586: 5S ribosomal RNA [K01981]
  114840597: 5S ribosomal RNA [K01981]
  114840608: 5S ribosomal RNA [K01981]
  114840609: 5S ribosomal RNA [K01981]
  114840610: 5S ribosomal RNA [K01981]
  114840611: 5S ribosomal RNA [K01981]
  114840612: 5S ribosomal RNA [K01981]
  114840613: 5S ribosomal RNA [K01981]
  114840614: 5S ribosomal RNA [K01981]
  114840615: 5S ribosomal RNA [K01981]
  114840616: 5S ribosomal RNA [K01981]
  114840617: 5S ribosomal RNA [K01981]
  114840618: 5S ribosomal RNA [K01981]
  114840619: 5S ribosomal RNA [K01981]
  114840620: 5S ribosomal RNA [K01981]
  114840621: 5S ribosomal RNA [K01981]
  114840622: 5S ribosomal RNA [K01981]
  114840623: 5S ribosomal RNA [K01981]
  114840624: 5S ribosomal RNA [K01981]
  114840625: 5S ribosomal RNA [K01981]
  114840626: 5S ribosomal RNA [K01981]
  114840627: 5S ribosomal RNA [K01981]
  114840628: 5S ribosomal RNA [K01981]
  114840629: 5S ribosomal RNA [K01981]
  114840630: 5S ribosomal RNA [K01981]
  114840631: 5S ribosomal RNA [K01981]
  114840632: 5S ribosomal RNA [K01981]
  114840633: 5S ribosomal RNA [K01981]
  114840634: 5S ribosomal RNA [K01981]
  114840635: 5S ribosomal RNA [K01981]
  114840636: 5S ribosomal RNA [K01981]
  114840637: 5S ribosomal RNA [K01981]
  114840638: 5S ribosomal RNA [K01981]
  114840639: 5S ribosomal RNA [K01981]
  114840640: 5S ribosomal RNA [K01981]
  114840641: 5S ribosomal RNA [K01981]
  114840642: 5S ribosomal RNA [K01981]
  114840643: 5S ribosomal RNA [K01981]
  114840644: 5S ribosomal RNA [K01981]
  114840645: 5S ribosomal RNA [K01981]
  114840646: 5S ribosomal RNA [K01981]
  114840647: 5S ribosomal RNA [K01981]
  114840648: 5S ribosomal RNA [K01981]
  114840735: 5S ribosomal RNA [K01981]
  114831077: 28S ribosomal RNA [K01982]
  114831078: 28S ribosomal RNA [K01982]
  114831079: 28S ribosomal RNA [K01982]
  114831080: 28S ribosomal RNA [K01982]
  114835909: 28S ribosomal RNA [K01982]
  114835910: 28S ribosomal RNA [K01982]
  114835911: 28S ribosomal RNA [K01982]
  114835912: 28S ribosomal RNA [K01982]
  114831072: 5.8S ribosomal RNA [K01986]
  114831081: 5.8S ribosomal RNA [K01986]
  114831082: 5.8S ribosomal RNA [K01986]
  114831083: 5.8S ribosomal RNA [K01986]
  114831084: 5.8S ribosomal RNA [K01986]
  114835905: 5.8S ribosomal RNA [K01986]
  114835913: 5.8S ribosomal RNA [K01986]
  114835914: 5.8S ribosomal RNA [K01986]
  114835915: 5.8S ribosomal RNA [K01986]
  105008394: casein kinase II subunit alpha' [K03097; EC 2.7.11.1]
  csnk2a4 (105016722): casein kinase II subunit alpha [K03097; EC 2.7.11.1]
  csnk2a2b (105018528): casein kinase II subunit alpha' isoform X1 [K03097; EC 2.7.11.1]
  105018845: casein kinase II subunit alpha [K03097; EC 2.7.11.1]
  zgc:86598 (105022821): casein kinase II subunit alpha [K03097; EC 2.7.11.1]
  csnk2b (105018840): casein kinase II subunit beta [K03115]
  105028035: casein kinase II subunit beta [K03115]
  eif6 (105008105): translation initiation factor 6 [K03264]
  pop5 (105014205): ribonuclease P\/MRP protein subunit POP5 [K03537; EC 3.1.26.5]
  pop4 (105022739): ribonuclease P protein subunit p29 [K03538; EC 3.1.26.5]
  rpp30 (105025130): ribonuclease P protein subunit p30 [K03539; EC 3.1.26.5]
  drosha (105031121): ribonuclease 3 isoform X1 [K03685; EC 3.1.26.3]
  gtpbp4 (105017875): nucleolar GTP-binding protein [K06943]
  riok1 (105025007): serine/threonine-protein kinase RIO1 isoform X1 [K07178; EC 2.7.11.1]
  riok2 (105007011): serine/threonine-protein kinase RIO2 [K07179; EC 2.7.11.1]
  nmd3 (105027384): 60S ribosomal export protein NMD3 [K07562]
  105022884: GTP-binding nuclear protein Ran [K07936]
  ran (105028585): GTP-binding nuclear protein Ran [K07936]
  rcl1 (105014788): RNA 3'-terminal phosphate cyclase-like protein [K11108]
  gar1 (105027512): H/ACA ribonucleoprotein complex subunit 1 [K11128]
  nhp2 (105011279): H/ACA ribonucleoprotein complex subunit 2 [K11129]
  nop10 (105030103): H/ACA ribonucleoprotein complex subunit 3 [K11130]
  dkc1 (105024589): H/ACA ribonucleoprotein complex subunit DKC1 [K11131; EC 5.4.99.-]
  nob1 (105028849): RNA-binding protein NOB1 [K11883]
  xrn1 (105018288): 5'-3' exoribonuclease 1 isoform X3 [K12618; EC 3.1.13.-]
  xrn2 (105017831): 5'-3' exoribonuclease 2 isoform X1 [K12619; EC 3.1.13.-]
  snu13a (105026144): uncharacterized protein LOC105026144 [K12845]
  snu13b (105031476): NHP2-like protein 1 [K12845]
  rexo2 (105011013): oligoribonuclease, mitochondrial [K13288; EC 3.1.-.-]
  nxf1b (105010949): nuclear RNA export factor 1 [K14284]
  nxf1a (105026736): nuclear RNA export factor 1 isoform X1 [K14284]
  nxt2 (105024405): NTF2-related export protein 2 isoform X1 [K14285]
  xpo1b (105008447): exportin-1 isoform X1 [K14290]
  xpo1a (105021538): exportin-1 [K14290]
  114830208: small nucleolar RNA U3 [K14483]
  114830209: small nucleolar RNA U3 [K14483]
  114830211: small nucleolar RNA U3 [K14483]
  114830212: small nucleolar RNA U3 [K14483]
  114830213: small nucleolar RNA U3 [K14483]
  114830703: small nucleolar RNA U3 [K14483]
  114830704: small nucleolar RNA U3 [K14483]
  nat10 (105018317): N-acetyltransferase 10 [K14521; EC 2.3.1.-]
  rpp38 (105018939): ribonuclease P protein subunit p38 [K14523; EC 3.1.26.5]
  rpp25b (105015697): ribonuclease P protein subunit p25 [K14525; EC 3.1.26.5]
  105018329: uncharacterized protein LOC105018329 [K14525; EC 3.1.26.5]
  rpp25l (105031034): ribonuclease P protein subunit p25-like protein [K14525; EC 3.1.26.5]
  pop7 (105029893): ribonuclease P protein subunit p20 [K14527; EC 3.1.26.5]
  rpp40 (105025003): ribonuclease P protein subunit p40 isoform X1 [K14530; EC 3.1.26.5]
  efl1 (105015129): ribosome assembly protein 1 [K14536; EC 3.6.5.-]
  gnl2 (105019302): nuclear GTP-binding protein [K14537]
  gnl3l (105017370): nuclear GTP-binding protein [K14538]
  gnl3 (105028380): nuclear GTP-binding protein [K14538]
  lsg1 (105011425): large subunit GTPase 1 [K14539; EC 3.6.1.-]
  nol6 (105031175): U3 small nucleolar RNA-associated protein 22 [K14544]
  rrp7a (105025755): ribosomal RNA-processing protein 7 [K14545]
  wdr43 (105030936): U3 small nucleolar RNA-associated protein 5 [K14546]
  utp4 (105018591): U3 small nucleolar RNA-associated protein 4 [K14548]
  utp15 (105008289): U3 small nucleolar RNA-associated protein 15 [K14549]
  heatr1 (105006481): U3 small nucleolar RNA-associated protein 10 [K14550]
  wdr75 (105016157): NET1-associated nuclear protein 1 (U3 small nucleolar RNA-associated protein 17) [K14552]
  utp18 (105013283): U3 small nucleolar RNA-associated protein 18 [K14553]
  wdr36 (105027934): U3 small nucleolar RNA-associated protein 21 [K14554]
  tbl3 (105013186): U3 small nucleolar RNA-associated protein 13 [K14555]
  wdr3 (105016437): U3 small nucleolar RNA-associated protein 12 [K14556]
  utp6 (105012260): U3 small nucleolar RNA-associated protein 6 [K14557]
  pwp2h (105019722): periodic tryptophan protein 2 [K14558]
  mphosph10 (105030771): U3 small nucleolar ribonucleoprotein protein MPP10 [K14559]
  imp3 (105030376): U3 small nucleolar ribonucleoprotein protein IMP3 [K14560]
  imp4 (105014390): U3 small nucleolar ribonucleoprotein protein IMP4 [K14561]
  fbl (105019145): rRNA 2'-O-methyltransferase fibrillarin [K14563; EC 2.1.1.-]
  nop56 (105016790): nucleolar protein 56 [K14564]
  nop58 (105020083): nucleolar protein 58 [K14565]
  fcf1 (105015696): U3 small nucleolar RNA-associated protein 24 [K14566]
  si:dkey-251i10.3 (105010881): U3 small nucleolar RNA-associated protein 14 [K14567]
  emg1 (105019061): rRNA small subunit pseudouridine methyltransferase Nep1 [K14568; EC 2.1.1.260]
  bms1 (105007005): ribosome biogenesis protein BMS1 [K14569]
  rexo1 (105011642): RNA exonuclease [K14570; EC 3.1.-.-]
  zgc:152968 (105014698): RNA exonuclease [K14570; EC 3.1.-.-]
  rexo5 (105030250): RNA exonuclease [K14570; EC 3.1.-.-]
  nvl (105023238): ribosome biogenesis ATPase [K14571]
  mdn1 (105017869): midasin [K14572]
  rbm28 (105022225): nucleolar protein 4 [K14573]
  sbds (105029313): ribosome maturation protein SDO1 [K14574]
  afg2a (105028146): ATPase family gene 2 protein homolog A [K14575]
  ak6 (105025396): adenylate kinase [K18532; EC 2.7.4.3]
